Organism: Oryza alta
Source: MapMan bin assignment (PLAZA 5.0)

Genes assigned to this bin (2):
- GWHGAZTO017689
- GWHGAZTO069353

MapMan bin: Coenzyme metabolism > iron-sulfur cluster assembly machinery > mitochondrial ISC system > assembly phase > adrenodoxin oxidoreductase
Identifier: 7.11.2.1.6
Parent bin: Coenzyme metabolism > iron-sulfur cluster assembly machinery > mitochondrial ISC system > assembly phase
